Organism: Manihot esculenta
Source: MapMan bin assignment (MapMan store resource 540)

Genes assigned to this bin (1):
- LOC110628346 (protein PECTIC ARABINOGALACTAN SYNTHESIS-RELATED)

MapMan bin: Cell wall organisation > pectin > rhamnogalacturonan I > biosynthesis > O-fucosyltransferase (PAGR)
Identifier: 21.3.2.1.4
Parent bin: Cell wall organisation > pectin > rhamnogalacturonan I > biosynthesis
